CTP biosynthesis via de novo pathway in Rickettsiella grylli

Class: Pyrimidine metabolism. Proteins placed by automatic annotation (unreviewed entries).

Sub-pathway: UDP from UMP (UMPK route)
Step 1 of 1: UMP kinase (EC 2.7.4.22). Genes: pyrH (RICGR_0626, A8PM57)
  UMP + ATP = UDP + ADP [RHEA:24400]

Sub-pathway: CTP from UDP
Step 2 of 2: CTP synthase (glutamine hydrolyzing) (EC 6.3.4.2). Genes: pyrG (RICGR_0941, A8PN92)
  UTP + L-glutamine + ATP + H2O = CTP + L-glutamate + ADP + phosphate + 2 H(+) [RHEA:26426]
  L-glutamine + H2O = L-glutamate + NH4(+) [RHEA:15889]
  UTP + NH4(+) + ATP = CTP + ADP + phosphate + 2 H(+) [RHEA:16597]
